Organism: Sungouiella intermedia. Proteins placed by automatic annotation (unreviewed entries).

Other members. Genes: SAMEA4029010_CIC11G00000005425 (A0A1L0DGR0)

Pathway: glycerol degradation via glycerol kinase pathway (polyol metabolism) in Sungouiella intermedia.
